EMBL GEMs Tatumella saanichensis NML 06 3099: Transport, Outer Membrane Porin (part 2 of 2)
Organism: Tatumella saanichensis NML 06 3099
260 reactions and 9 genes.
The model file names no subsystems; reactions are grouped by the subsystem or pathway that their identifiers have in BiGG, VMH, KEGG or MetaCyc, so a group may be only a fragment of its pathway.

130. Glyceraldehyde transport via diffusion (extracellular to periplasm) (GLYALDtex)
   D-Glyceraldehyde [extracellular space] ⇌ D-Glyceraldehyde [periplasm]
   Genes: WP_029684992.1 or WP_029685942.1 or WP_029686684.1

131. Glycine betaine transport via diffusion (extracellular to periplasm) (GLYBtex)
   Glycine betaine [extracellular space] ⇌ Glycine betaine [periplasm]
   Genes: WP_029684992.1 or WP_029685942.1 or WP_029686684.1

132. Glycerol-2-phosphate transport via diffusion (extracellular to periplasm) (GLYC2Ptex)
   Glycerol 2-phosphate [extracellular space] ⇌ Glycerol 2-phosphate [periplasm]
   Genes: WP_029684992.1 or WP_029685942.1 or WP_029686684.1

133. Glycerol-3-phosphate transport via diffusion (extracellular to periplasm) (GLYC3Ptex)
   Glycerol 3-phosphate [extracellular space] ⇌ Glycerol 3-phosphate [periplasm]
   Genes: WP_029684992.1 or WP_029685942.1 or WP_029686684.1

134. D-glycerate transport via diffusion (extracellular to periplasm) (GLYCAtex)
   (R)-Glycerate [extracellular space] ⇌ (R)-Glycerate [periplasm]
   Genes: WP_029684992.1 or WP_029685942.1 or WP_029686684.1

135. Glycolate transport via diffusion (extracellular to periplasm) (GLYCLTtex)
   Glycolate [extracellular space] ⇌ Glycolate [periplasm]
   Genes: WP_029684992.1 or WP_029685942.1 or WP_029686684.1

136. Glycerol transport via diffusion (extracellular to periplasm) (GLYCtex)
   Glycerol [extracellular space] ⇌ Glycerol [periplasm]
   Genes: WP_029684801.1 or WP_029684992.1 or WP_029685179.1 or WP_029685774.1 or WP_029685942.1 or WP_029686684.1

137. Glycine transport via diffusion (extracellular to periplasm) (GLYtex)
   Glycine [extracellular space] ⇌ Glycine [periplasm]
   Genes: WP_029684992.1 or WP_029685942.1 or WP_029686684.1

138. GMP transport via diffusion (extracellular to periplasm) (GMPtex)
   GMP [extracellular space] ⇌ GMP [periplasm]
   Genes: WP_029684992.1 or WP_029685942.1 or WP_029686684.1

139. Guanosine transport via diffusion (extracellular to periplasm) (GSNtex)
   Guanosine [extracellular space] ⇌ Guanosine [periplasm]
   Genes: WP_029684992.1 or WP_029685942.1 or WP_029686684.1

140. Glutathione transport via diffusion (extracellular to periplasm) (GTHRDtex)
   Reduced glutathione [extracellular space] ⇌ Reduced glutathione [periplasm]
   Genes: WP_029684992.1 or WP_029685942.1 or WP_029686684.1

141. GTP transport via diffusion (extracellular to periplasm) (GTPtex)
   GTP [extracellular space] ⇌ GTP [periplasm]
   Genes: WP_029684992.1 or WP_029685942.1 or WP_029686684.1

142. Hydrogen peroxide transport via diffusion (external) (H2O2tex)
   Hydrogen peroxide [extracellular space] ⇌ Hydrogen peroxide [periplasm]
   Genes: WP_029684992.1 or WP_029685942.1 or WP_029686684.1

143. H2O transport via diffusion (extracellular to periplasm) (H2Otex)
   H2O [extracellular space] ⇌ H2O [periplasm]
   Genes: WP_029684801.1 or WP_029684977.1 or WP_029684992.1 or WP_029685774.1 or WP_029685942.1 or WP_029686684.1 (can also be spontaneous)

144. H2s transport via diffusion (extracellular to periplasm) (H2Stex)
   Hydrogen sulfide [extracellular space] ⇌ Hydrogen sulfide [periplasm]
   Genes: WP_029684992.1 or WP_029685942.1 or WP_029686684.1

145. Hydrogen transport via diffusion (extracellular to periplasm) (H2tex)
   H2 [extracellular space] ⇌ H2 [periplasm]
   Genes: WP_029684801.1 or WP_029684992.1 or WP_029685774.1 or WP_029685942.1 or WP_029686684.1

146. 3-hydroxycinnamic acid transport via diffusion (extracellular to periplasm) (HCINNMtex)
   3-hydroxycinnamic acid [extracellular space] ⇌ 3-hydroxycinnamic acid [periplasm]
   Genes: WP_029684992.1 or WP_029685942.1 or WP_029686684.1

147. Mercury (Hg+2) transport via diffusion (extracellular to periplasm) (HG2tex)
   Hg2+ [extracellular space] ⇌ Hg2+ [periplasm]
   Genes: WP_029684992.1 or WP_029685942.1 or WP_029686684.1

148. L-histidine transport via diffusion (extracellular to periplasm) (HIStex)
   L-Histidine [extracellular space] ⇌ L-Histidine [periplasm]
   Genes: WP_029684992.1 or WP_029685942.1 or WP_029686684.1

149. L-homoserine transport via diffusion (extracellular to periplasm) (HOMtex)
   L-Homoserine [extracellular space] ⇌ L-Homoserine [periplasm]
   Genes: WP_029684992.1 or WP_029685942.1 or WP_029686684.1

150. 3-(3-hydroxyphenyl)propionate transport via diffusion (extracellular to periplasm) (HPPPNtex)
   3-(3-hydroxy-phenyl)propionate [extracellular space] ⇌ 3-(3-hydroxy-phenyl)propionate [periplasm]
   Genes: WP_029684992.1 or WP_029685942.1 or WP_029686684.1

151. Proton transport via diffusion (extracellular to periplasm) (Htex)
   H+ [extracellular space] ⇌ H+ [periplasm]
   Genes: WP_029684801.1 or WP_029684992.1 or WP_029685774.1 or WP_029685942.1 or WP_029686684.1

152. Hexanoate transport via diffusion (extracellular to periplasm) (HXAtex)
   Hexanoate (n-C6:0) [extracellular space] ⇌ Hexanoate (n-C6:0) [periplasm]
   Genes: WP_029684992.1 or WP_029685942.1 or WP_029686684.1

153. Hypoxanthine transport via diffusion (extracellular to periplasm) (HYXNtex)
   Hypoxanthine [extracellular space] ⇌ Hypoxanthine [periplasm]
   Genes: WP_029684801.1 or WP_029684992.1 or WP_029685774.1 or WP_029685942.1 or WP_029686684.1

154. Citrate transport via diffusion extracellular to periplasm (ICITtex)
   Isocitrate [extracellular space] ⇌ Isocitrate [periplasm]
   Genes: WP_029684703.1 or WP_029684992.1 or WP_029685942.1 or WP_029686684.1

155. L-idonate transport via diffusion (extracellular to periplasm) (IDONtex)
   L-Idonate [extracellular space] ⇌ L-Idonate [periplasm]
   Genes: WP_029684992.1 or WP_029685942.1 or WP_029686684.1

156. L-isoleucine transport via diffusion (extracellular to periplasm) (ILEtex)
   L-Isoleucine [extracellular space] ⇌ L-Isoleucine [periplasm]
   Genes: WP_029684801.1 or WP_029684992.1 or WP_029685774.1 or WP_029685942.1 or WP_029686684.1

157. IMP transport via diffusion (extracellular to periplasm) (IMPtex)
   IMP [extracellular space] ⇌ IMP [periplasm]
   Genes: WP_029684992.1 or WP_029685942.1 or WP_029686684.1

158. Indole transport via diffusion (extracellular to periplasm) (INDOLEtex)
   Indole [extracellular space] ⇌ Indole [periplasm]
   Genes: WP_029684992.1 or WP_029685942.1 or WP_029686684.1

159. Inositol transport via diffusion (extracellular to periplasm) (INSTtex)
   Myo-Inositol [extracellular space] ⇌ Myo-Inositol [periplasm]
   Genes: WP_029684992.1 or WP_029685942.1 or WP_029686684.1

160. Isethionate transport via diffusion (extracellular to periplasm) (ISETACtex)
   Isethionic acid [extracellular space] ⇌ Isethionic acid [periplasm]
   Genes: WP_029684801.1 or WP_029684992.1 or WP_029685774.1 or WP_029685942.1 or WP_029686684.1

161. Potassium transport via diffusion (extracellular to periplasm) (Ktex)
   Potassium [extracellular space] ⇌ Potassium [periplasm]
   Genes: WP_029684801.1 or WP_029684992.1 or WP_029685774.1 or WP_029685942.1 or WP_029686684.1

162. L-alanyl-D-glutamate transport via diffusion (extracellular to periplasm) (LALADGLUtex)
   L-alanine-D-glutamate [extracellular space] ⇌ L-alanine-D-glutamate [periplasm]
   Genes: WP_029684992.1 or WP_029685942.1 or WP_029686684.1

163. L-alanyl-L-glutamate transport via diffusion (extracellular to periplasm) (LALALGLUtex)
   L-alanine-L-glutamate [extracellular space] ⇌ L-alanine-L-glutamate [periplasm]
   Genes: WP_029684992.1 or WP_029685942.1 or WP_029686684.1

164. Lactose transport via diffusion (extracellular to periplasm) (LCTStex)
   Lactose [extracellular space] ⇌ Lactose [periplasm]
   Genes: WP_029684992.1 or WP_029685942.1 or WP_029686684.1

165. L-leucine transport via diffusion (extracellular to periplasm) (LEUtex)
   L-Leucine [extracellular space] ⇌ L-Leucine [periplasm]
   Genes: WP_029684801.1 or WP_029684992.1 or WP_029685774.1 or WP_029685942.1 or WP_029686684.1

166. Lipoate transport via diffusion (extracellular to periplasm) (LIPOtex)
   Lipoate [extracellular space] ⇌ Lipoate [periplasm]
   Genes: WP_029684992.1 or WP_029685942.1 or WP_029686684.1

167. L-lactate transport via diffusion (extracellular to periplasm) (L_LACtex)
   L-Lactate [extracellular space] ⇌ L-Lactate [periplasm]
   Genes: WP_029684992.1 or WP_029685942.1 or WP_029686684.1

168. L-lysine transport via diffusion (extracellular to periplasm) (LYStex)
   L-Lysine [extracellular space] ⇌ L-Lysine [periplasm]
   Genes: WP_029684801.1 or WP_029684992.1 or WP_029685774.1 or WP_029685942.1 or WP_029686684.1

169. D-Malate transport via diffusion (extracellular to periplasm) (MALDtex)
   D-Malate [extracellular space] ⇌ D-Malate [periplasm]
   Genes: WP_029684992.1 or WP_029685942.1 or WP_029686684.1

170. Malate transport via diffusion (extracellular to periplasm) (MALtex)
   L-Malate [extracellular space] ⇌ L-Malate [periplasm]
   Genes: WP_029684992.1 or WP_029685942.1 or WP_029686684.1

171. Mannose 6-phosphate transport via diffusion (extracellular to periplasm) (MAN6Ptex)
   D-Mannose 6-phosphate [extracellular space] ⇌ D-Mannose 6-phosphate [periplasm]
   Genes: WP_029684992.1 or WP_029685942.1 or WP_029686684.1

172. D-mannose transport via diffusion (extracellular to periplasm) (MANtex)
   D-Mannose [extracellular space] ⇌ D-Mannose [periplasm]
   Genes: WP_029684992.1 or WP_029685942.1 or WP_029686684.1

173. Melibiose transport via diffusion (extracellular to periplasm) (MELIBtex)
   Melibiose [extracellular space] ⇌ Melibiose [periplasm]
   Genes: WP_029684992.1 or WP_029685942.1 or WP_029686684.1

174. Methanol transport via diffusion (extracellular to periplasm) (MEOHtex)
   Methanol [extracellular space] ⇌ Methanol [periplasm]
   Genes: WP_029684801.1 or WP_029684992.1 or WP_029685774.1 or WP_029685942.1 or WP_029686684.1

175. L-methionine S-oxide diffusion (extracellular) (METSOX1tex)
   L-Methionine Sulfoxide [extracellular space] ⇌ L-Methionine Sulfoxide [periplasm]
   Genes: WP_029684992.1 or WP_029685942.1 or WP_029686684.1

176. L-methionine R-oxide diffusion (extracellular) (METSOX2tex)
   L-methionine-R-sulfoxide [extracellular space] ⇌ L-methionine-R-sulfoxide [periplasm]
   Genes: WP_029684992.1 or WP_029685942.1 or WP_029686684.1

177. L-methionine transport via diffusion (extracellular to periplasm) (METtex)
   L-Methionine [extracellular space] ⇌ L-Methionine [periplasm]
   Genes: WP_029684992.1 or WP_029685942.1 or WP_029686684.1

178. Magnesium (Mg+2) transport via diffusion (extracellular to periplasm) (MG2tex)
   Magnesium [extracellular space] ⇌ Magnesium [periplasm]
   Genes: WP_029684801.1 or WP_029684992.1 or WP_029685774.1 or WP_029685942.1 or WP_029686684.1

179. Minocycline transport via diffusion (extracellular to periplasm) (MINCYCtex)
   Minocycline [extracellular space] ⇌ Minocycline [periplasm]
   Genes: WP_029684992.1 or WP_029685942.1 or WP_029686684.1

180. S-methyl-L-methionine transport via diffusion (extracellular to periplasm) (MMETtex)
   S-Methyl-L-methionine [extracellular space] ⇌ S-Methyl-L-methionine [periplasm]
   Genes: WP_029684992.1 or WP_029685942.1 or WP_029686684.1

181. Manganese (Mn+2) transport via diffusion (extracellular to periplasm) (MNtex)
   Mn2+ [extracellular space] ⇌ Mn2+ [periplasm]
   Genes: WP_029684801.1 or WP_029684992.1 or WP_029685774.1 or WP_029685942.1 or WP_029686684.1

182. Molybdate transport via diffusion (extracellular to periplasm) (MOBDtex)
   Molybdate [extracellular space] ⇌ Molybdate [periplasm]
   Genes: WP_029684801.1 or WP_029684992.1 or WP_029685774.1 or WP_029685942.1 or WP_029686684.1

183. Methanesulfonate transport via diffusion (extracellular to periplasm) (MSO3tex)
   Methanesulfonate [extracellular space] ⇌ Methanesulfonate [periplasm]
   Genes: WP_029684801.1 or WP_029684992.1 or WP_029685774.1 or WP_029685942.1 or WP_029686684.1

184. Nitrious oxide transport via diffusion (extracellular to periplasm) (N2Otex)
   Nitrous oxide [extracellular space] ⇌ Nitrous oxide [periplasm]
   Genes: WP_029684992.1 or WP_029685942.1 or WP_029686684.1

185. Nicotinic acid transport via diffusion (extracellular to periplasm) (NACtex)
   Nicotinate [extracellular space] ⇌ Nicotinate [periplasm]
   Genes: WP_029684992.1 or WP_029685942.1 or WP_029686684.1

186. Sodium transport via diffusion (extracellular to periplasm) (NAtex)
   Sodium [extracellular space] ⇌ Sodium [periplasm]
   Genes: WP_029684801.1 or WP_029684992.1 or WP_029685774.1 or WP_029685942.1 or WP_029686684.1

187. Ammonia transport via diffusion (extracellular to periplasm) (NH4tex)
   Ammonium [extracellular space] ⇌ Ammonium [periplasm]
   Genes: WP_029684801.1 or WP_029684992.1 or WP_029685774.1 or WP_029685942.1 or WP_029686684.1 (can also be spontaneous)

188. Nickel transport via diffusion (extracellular to periplasm) (NI2tex)
   Nickel [extracellular space] ⇌ Nickel [periplasm]
   Genes: WP_029684801.1 or WP_029684992.1 or WP_029685774.1 or WP_029685942.1 or WP_029686684.1

189. NMN transport via diffusion (extracellular to periplasm) (NMNtex)
   NMN [extracellular space] ⇌ NMN [periplasm]
   Genes: WP_029684992.1 or WP_029685942.1 or WP_029686684.1

190. Nitrite transport via diffusion (extracellular to periplasm) (NO2tex)
   Nitrite [extracellular space] ⇌ Nitrite [periplasm]
   Genes: WP_029684801.1 or WP_029684992.1 or WP_029685774.1 or WP_029685942.1 or WP_029686684.1

191. Nitrate transport via diffusion (extracellular to periplasm) (NO3tex)
   Nitrate [extracellular space] ⇌ Nitrate [periplasm]
   Genes: WP_029684801.1 or WP_029684992.1 or WP_029685774.1 or WP_029685942.1 or WP_029686684.1

192. Nitric oxide transport via diffusion (extracellular to periplasm) (NOtex)
   Nitric oxide [extracellular space] ⇌ Nitric oxide [periplasm]
   Genes: WP_029684992.1 or WP_029685942.1 or WP_029686684.1

193. Oxygen transport via diffusion (extracellular to periplasm) (O2tex)
   O2 [extracellular space] ⇌ O2 [periplasm]
   Genes: WP_029684992.1 or WP_029685942.1 or WP_029686684.1

194. Oxaloacetate transport via diffusion extracellular to periplasm (OAAtex), EC 5.3.2.2
   Oxaloacetate [extracellular space] ⇌ Oxaloacetate [periplasm]
   Genes: WP_029684703.1 or WP_029684992.1 or WP_029685942.1 or WP_029686684.1

195. Octanoate transport via diffusion (extracellular to periplasm) (OCTAtex)
   Octanoate (n-C8:0) [extracellular space] ⇌ Octanoate (n-C8:0) [periplasm]
   Genes: WP_029684992.1 or WP_029685942.1 or WP_029686684.1

196. Ornithine transport via diffusion (extracellular to periplasm) (ORNtex)
   Ornithine [extracellular space] ⇌ Ornithine [periplasm]
   Genes: WP_029684992.1 or WP_029685942.1 or WP_029686684.1

197. Orotate transport via diffusion (extracellular to periplasm) (OROTtex)
   Orotate [extracellular space] ⇌ Orotate [periplasm]
   Genes: WP_029684992.1 or WP_029685942.1 or WP_029686684.1

198. Phenethylacetaldehyde transport via diffusion (extracellular to periplasm) (PACALDtex)
   Phenylacetaldehyde [extracellular space] ⇌ Phenylacetaldehyde [periplasm]
   Genes: WP_029684992.1 or WP_029685942.1 or WP_029686684.1

199. Phenethylamine transport via diffusion (extracellular to periplasm) (PEAMNtex)
   Phenethylamine [extracellular space] ⇌ Phenethylamine [periplasm]
   Genes: WP_029684992.1 or WP_029685942.1 or WP_029686684.1

200. L-phenylalanine transport via diffusion (extracellular to periplasm) (PHEtex)
   L-Phenylalanine [extracellular space] ⇌ L-Phenylalanine [periplasm]
   Genes: WP_029684992.1 or WP_029685942.1 or WP_029686684.1

201. Phosphate transport via diffusion (extracellular to periplasm) (PItex)
   Phosphate [extracellular space] ⇌ Phosphate [periplasm]
   Genes: WP_029684801.1 or WP_029684992.1 or WP_029685774.1 or WP_029685942.1 or WP_029686684.1

202. Pantothenate transport via diffusion (extracellular to periplasm) (PNTOtex)
   (R)-Pantothenate [extracellular space] ⇌ (R)-Pantothenate [periplasm]
   Genes: WP_029684992.1 or WP_029685942.1 or WP_029686684.1

203. Propanal transport via diffusion (extracellular to periplasm) (PPALtex)
   Propanal [extracellular space] ⇌ Propanal [periplasm]
   Genes: WP_029684992.1 or WP_029685942.1 or WP_029686684.1

204. Propionate transport via diffusion (PPAtex)
   Propionate (n-C3:0) [extracellular space] ⇌ Propionate (n-C3:0) [periplasm]
   Genes: WP_029684801.1 or WP_029684992.1 or WP_029685774.1 or WP_029685942.1 or WP_029686684.1

205. 3-phenylpropionate transport via diffusion (extracellular to periplasm) (PPPNtex)
   Phenylpropanoate [extracellular space] ⇌ Phenylpropanoate [periplasm]
   Genes: WP_029684992.1 or WP_029685942.1 or WP_029686684.1

206. Phosphonate transport via diffusion (extracellular to periplasm) (PPTtex)
   Phosphonate [extracellular space] ⇌ Phosphonate [periplasm]
   Genes: WP_029684992.1 or WP_029685942.1 or WP_029686684.1

207. L-Prolinylglycine transport via diffusion (extracellular to periplasm) (PROGLYtex)
   L-Prolinylglycine [extracellular space] ⇌ L-Prolinylglycine [periplasm]
   Genes: WP_029684992.1 or WP_029685942.1 or WP_029686684.1

208. L-proline transport via diffusion (extracellular to periplasm) (PROtex)
   L-Proline [extracellular space] ⇌ L-Proline [periplasm]
   Genes: WP_029684992.1 or WP_029685942.1 or WP_029686684.1

209. Phospho-L-serine transport via diffusion (extracellular to periplasm) (PSERtex)
   O-Phospho-L-serine [extracellular space] ⇌ O-Phospho-L-serine [periplasm]
   Genes: WP_029684992.1 or WP_029685942.1 or WP_029686684.1

210. Putrescine transport via diffusion (extracellular to periplasm) (PTRCtex)
   Putrescine [extracellular space] ⇌ Putrescine [periplasm]
   Genes: WP_029684992.1 or WP_029685942.1 or WP_029686684.1

211. Pyridoxamine transport via diffusion (extracellular) (PYDAMtex)
   Pyridoxamine [extracellular space] ⇌ Pyridoxamine [periplasm]
   Genes: WP_029684992.1 or WP_029685942.1 or WP_029686684.1

212. Pyridoxine transport via diffusion (extracellular) (PYDXNtex)
   Pyridoxine [extracellular space] ⇌ Pyridoxine [periplasm]
   Genes: WP_029684992.1 or WP_029685942.1 or WP_029686684.1

213. Pyridoxal transport via diffusion (extracellular) (PYDXtex)
   Pyridoxal [extracellular space] ⇌ Pyridoxal [periplasm]
   Genes: WP_029684992.1 or WP_029685942.1 or WP_029686684.1

214. Pyruvate transport via diffusion (extracellular to periplasm) (PYRtex)
   Pyruvate [extracellular space] ⇌ Pyruvate [periplasm]
   Genes: WP_029684801.1 or WP_029684992.1 or WP_029685774.1 or WP_029685942.1 or WP_029686684.1

215. Quinate transport via diffusion (extracellular to periplasm) (QUIN2tex)
   Quinate [extracellular space] ⇌ Quinate [periplasm]
   Genes: WP_029684992.1 or WP_029685942.1 or WP_029686684.1

216. Ribose 5-phosphate transport via diffusion (extracellular to periplasm) (R5Ptex)
   Alpha-D-Ribose 5-phosphate [extracellular space] ⇌ Alpha-D-Ribose 5-phosphate [periplasm]
   Genes: WP_029684992.1 or WP_029685942.1 or WP_029686684.1

217. Raffinose transport transport via diffusion extracellular to periplasm (RAFFtex)
   Raffinose [extracellular space] ⇌ Raffinose [periplasm]
   Genes: WP_029684703.1 or WP_029684992.1 or WP_029685942.1 or WP_029686684.1

218. Ribose transport via diffusion (extracellular to periplasm) (RIBtex)
   D-Ribose [extracellular space] ⇌ D-Ribose [periplasm]
   Genes: WP_029684992.1 or WP_029685942.1 or WP_029686684.1

219. Salicin transport transport via diffusion extracellular to periplasm (SALCNtex)
   Salicin [extracellular space] ⇌ Salicin [periplasm]
   Genes: WP_029684703.1 or WP_029684992.1 or WP_029685942.1 or WP_029686684.1

220. L-serine transport via diffusion (extracellular to periplasm) (SERtex)
   L-Serine [extracellular space] ⇌ L-Serine [periplasm]
   Genes: WP_029684992.1 or WP_029685942.1 or WP_029686684.1

221. Shikimate transport via diffusion (extracellular to periplasm) (SKMtex)
   Shikimate [extracellular space] ⇌ Shikimate [periplasm]
   Genes: WP_029684992.1 or WP_029685942.1 or WP_029686684.1

222. Sulfite transport via diffusion (extracellular to periplasm) (SO3tex)
   Sulfite [extracellular space] ⇌ Sulfite [periplasm]
   Genes: WP_029684801.1 or WP_029684992.1 or WP_029685774.1 or WP_029685942.1 or WP_029686684.1

223. Sulfate transport via diffusion (extracellular to periplasm) (SO4tex)
   Sulfate [extracellular space] ⇌ Sulfate [periplasm]
   Genes: WP_029684801.1 or WP_029684992.1 or WP_029685774.1 or WP_029685942.1 or WP_029686684.1

224. Spermidine transport via diffusion (extracellular to periplasm) (SPMDtex)
   Spermidine [extracellular space] ⇌ Spermidine [periplasm]
   Genes: WP_029684992.1 or WP_029685942.1 or WP_029686684.1

225. Succinate transport via diffusion (extracellular to periplasm) (SUCCtex)
   Succinate [extracellular space] ⇌ Succinate [periplasm]
   Genes: WP_029684992.1 or WP_029685942.1 or WP_029686684.1

226. Sucrose transport transport via diffusion (extracellular to periplasm) (SUCRtex)
   Sucrose [extracellular space] ⇌ Sucrose [periplasm]
   Genes: WP_029684992.1 or WP_029685942.1 or WP_029686684.1

227. Sucrose transport via permease (SUCtpp)
   Sucrose [periplasm] → Sucrose [cytosol]
   Genes: WP_029686670.1

228. Sulfoaceate transport via diffusion (extracellular to periplasm) (SULFACtex)
   Sulfoacetate [extracellular space] ⇌ Sulfoacetate [periplasm]
   Genes: WP_029684801.1 or WP_029684992.1 or WP_029685774.1 or WP_029685942.1 or WP_029686684.1

229. D-tartrate transport via diffusion (extracellular to periplasm) (TARTRDtex)
   D-tartrate [extracellular space] ⇌ D-tartrate [periplasm]
   Genes: WP_029684992.1 or WP_029685942.1 or WP_029686684.1

230. Tartrate transport via diffusion (extracellular to periplasm) (TARTRtex)
   L-tartrate [extracellular space] ⇌ L-tartrate [periplasm]
   Genes: WP_029684992.1 or WP_029685942.1 or WP_029686684.1

231. Taurine transport via diffusion (extracellular to periplasm) (TAURtex)
   Taurine [extracellular space] ⇌ Taurine [periplasm]
   Genes: WP_029684801.1 or WP_029684992.1 or WP_029685774.1 or WP_029685942.1 or WP_029686684.1

232. Thiocyanate transport via diffusion (extracellular to periplasm) (TCYNTtex)
   Thiocyanate [extracellular space] ⇌ Thiocyanate [periplasm]
   Genes: WP_029684992.1 or WP_029685942.1 or WP_029686684.1

233. Tetrathionate transport via diffusion extracellular to periplasm (TETtex)
   Tetrathionate [extracellular space] ⇌ Tetrathionate [periplasm]
   Genes: WP_029684703.1 or WP_029684992.1 or WP_029685942.1 or WP_029686684.1

234. Thymidine transport via diffusion (extracellular to periplasm) (THMDtex)
   Thymidine [extracellular space] ⇌ Thymidine [periplasm]
   Genes: WP_029684992.1 or WP_029685942.1 or WP_029686684.1

235. Thiamine transport via diffusion (extracellular to periplasm) (THMtex)
   Thiamin [extracellular space] ⇌ Thiamin [periplasm]
   Genes: WP_029684992.1 or WP_029685942.1 or WP_029686684.1

236. Phospho-L-threonine transport via diffusion (extracellular to periplasm) (THRPtex)
   L-Threonine O-3-phosphate [extracellular space] ⇌ L-Threonine O-3-phosphate [periplasm]
   Genes: WP_029684992.1 or WP_029685942.1 or WP_029686684.1

237. L-threonine transport via diffusion (extracellular to periplasm) (THRtex)
   L-Threonine [extracellular space] ⇌ L-Threonine [periplasm]
   Genes: WP_029684992.1 or WP_029685942.1 or WP_029686684.1

238. Thymine transport via diffusion (extracellular to periplasm) (THYMtex)
   Thymine [extracellular space] ⇌ Thymine [periplasm]
   Genes: WP_029684992.1 or WP_029685942.1 or WP_029686684.1

239. Trimethylamine N-oxide transport via diffusion (extracellular to periplasm) (TMAOtex)
   Trimethylamine N-oxide [extracellular space] ⇌ Trimethylamine N-oxide [periplasm]
   Genes: WP_029684992.1 or WP_029685942.1 or WP_029686684.1

240. Trimethylamine transport via diffusion (extracellular to periplasm) (TMAtex)
   Trimethylamine [extracellular space] ⇌ Trimethylamine [periplasm]
   Genes: WP_029684992.1 or WP_029685942.1 or WP_029686684.1

241. Trehalose transport via diffusion (extracellular to periplasm) (TREtex)
   Trehalose [extracellular space] ⇌ Trehalose [periplasm]
   Genes: WP_029684992.1 or WP_029685942.1 or WP_029686684.1

242. L-tryptophan transport via diffusion (extracellular to periplasm) (TRPtex)
   L-Tryptophan [extracellular space] ⇌ L-Tryptophan [periplasm]
   Genes: WP_029684992.1 or WP_029685942.1 or WP_029686684.1

243. Thiosulfate transport via diffusion (extracellular to periplasm) (TSULtex)
   Thiosulfate [extracellular space] ⇌ Thiosulfate [periplasm]
   Genes: WP_029684801.1 or WP_029684992.1 or WP_029685774.1 or WP_029685942.1 or WP_029686684.1

244. Tetracycline transport via diffusion (extracellular to periplasm) (TTRCYCtex)
   Tetracycline [extracellular space] ⇌ Tetracycline [periplasm]
   Genes: WP_029684992.1 or WP_029685942.1 or WP_029686684.1

245. Tyramine transport via diffusion (extracellular to periplasm) (TYMtex)
   Tyramine [extracellular space] ⇌ Tyramine [periplasm]
   Genes: WP_029684992.1 or WP_029685942.1 or WP_029686684.1

246. Phopho-L-tyrosine transport via diffusion (extracellular to periplasm) (TYRPtex)
   Phosphotyrosine [extracellular space] ⇌ Phosphotyrosine [periplasm]
   Genes: WP_029684992.1 or WP_029685942.1 or WP_029686684.1

247. L-tyrosine transport via diffusion (extracellular to periplasm) (TYRtex)
   L-Tyrosine [extracellular space] ⇌ L-Tyrosine [periplasm]
   Genes: WP_029684992.1 or WP_029685942.1 or WP_029686684.1

248. UDP-N-acetyl-D-glucosamine transport via diffusion (extracellular to periplasm) (UACGAMtex)
   UDP-N-acetyl-D-glucosamine [extracellular space] ⇌ UDP-N-acetyl-D-glucosamine [periplasm]
   Genes: WP_029684992.1 or WP_029685942.1 or WP_029686684.1

249. UDP-N-acetyl-D-galactosamine transport via diffusion (extracellular to periplasm) (UDPACGALtex)
   UDP-N-acetyl-D-galactosamine [extracellular space] ⇌ UDP-N-acetyl-D-galactosamine [periplasm]
   Genes: WP_029684992.1 or WP_029685942.1 or WP_029686684.1

250. UDPgalactose transport via diffusion (extracellular to periplasm) (UDPGALtex)
   UDPgalactose [extracellular space] ⇌ UDPgalactose [periplasm]
   Genes: WP_029684992.1 or WP_029685942.1 or WP_029686684.1

251. UDP-D-glucuronate transport via diffusion (extracellular to periplasm) (UDPGLCURtex)
   UDP-D-glucuronate [extracellular space] ⇌ UDP-D-glucuronate [periplasm]
   Genes: WP_029684992.1 or WP_029685942.1 or WP_029686684.1

252. UDPglucose transport via diffusion (extracellular to periplasm) (UDPGtex)
   UDPglucose [extracellular space] ⇌ UDPglucose [periplasm]
   Genes: WP_029684992.1 or WP_029685942.1 or WP_029686684.1

253. UMP transport via diffusion (extracellular to periplasm) (UMPtex)
   UMP [extracellular space] ⇌ UMP [periplasm]
   Genes: WP_029684992.1 or WP_029685942.1 or WP_029686684.1

254. Uracil transport via diffusion (extracellular to periplasm) (URAtex)
   Uracil [extracellular space] ⇌ Uracil [periplasm]
   Genes: WP_029684992.1 or WP_029685942.1 or WP_029686684.1

255. Urea transport via diffusion (extracellular to periplasm) (UREAtex)
   Urea [extracellular space] ⇌ Urea [periplasm]
   Genes: WP_029684992.1 or WP_029685942.1 or WP_029686684.1

256. L-valine transport via diffusion (extracellular to periplasm) (VALtex)
   L-Valine [extracellular space] ⇌ L-Valine [periplasm]
   Genes: WP_029684801.1 or WP_029684992.1 or WP_029685774.1 or WP_029685942.1 or WP_029686684.1

257. Xanthine transport via diffusion (extracellular to periplasm) (XANtex)
   Xanthine [extracellular space] ⇌ Xanthine [periplasm]
   Genes: WP_029684992.1 or WP_029685942.1 or WP_029686684.1

258. XMP transport via diffusion (extracellular to periplasm) (XMPtex)
   Xanthosine 5'-phosphate [extracellular space] ⇌ Xanthosine 5'-phosphate [periplasm]
   Genes: WP_029684992.1 or WP_029685942.1 or WP_029686684.1

259. Xanthosine transport via diffusion (extracellular to periplasm) (XTSNtex)
   Xanthosine [extracellular space] ⇌ Xanthosine [periplasm]
   Genes: WP_029684992.1 or WP_029685942.1 or WP_029686684.1

260. Zinc (Zn+2) transport via diffusion (extracellular to periplasm) (Zn2tex)
   Zinc [extracellular space] ⇌ Zinc [periplasm]
   Genes: WP_029684801.1 or WP_029684992.1 or WP_029685774.1 or WP_029685942.1 or WP_029686684.1